Pyridoxine 5'-phosphate biosynthesis in Shewanella atlantica

Class: Cofactor biosynthesis. Proteins placed by automatic annotation (unreviewed entries).

Sub-pathway: pyridoxine 5'-phosphate from D-erythrose 4-phosphate
Step 2 of 5: 4-phosphoerythronate dehydrogenase (EC 1.1.1.290). Genes: pdxB (EKG39_00735, A0A431WFZ5)
  4-phospho-D-erythronate + NAD(+) = (R)-3-hydroxy-2-oxo-4-phosphooxybutanoate + NADH + H(+) [RHEA:18829]
Step 3 of 5: phosphoserine transaminase (EC 2.6.1.52). Genes: serC (EKG39_06750, A0A3S0IXB2)
  O-phospho-L-serine + 2-oxoglutarate = 3-phosphooxypyruvate + L-glutamate [RHEA:14329]
  4-(phosphooxy)-L-threonine + 2-oxoglutarate = (R)-3-hydroxy-2-oxo-4-phosphooxybutanoate + L-glutamate [RHEA:16573]
Step 4 of 5: 4-hydroxythreonine-4-phosphate dehydrogenase (EC 1.1.1.262). Genes: pdxA (EKG39_04230, A0A3S0IIK1)
  4-(phosphooxy)-L-threonine + NAD(+) = 3-amino-2-oxopropyl phosphate + CO2 + NADH [RHEA:32275]
Step 5 of 5: pyridoxine 5'-phosphate synthase (EC 2.6.99.2). Genes: pdxJ (EKG39_03155, A0A3S0K3B3)
  3-amino-2-oxopropyl phosphate + 1-deoxy-D-xylulose 5-phosphate = pyridoxine 5'-phosphate + phosphate + 2 H2O + H(+) [RHEA:15265]
